# Chlorocyclohexane and chlorobenzene degradation - Paraburkholderia phymatum
KEGG pathway bph00361
Organism: Paraburkholderia phymatum (Prokaryotes > Bacteria > Betaproteobacteria > Paraburkholderia)
Genes are placed on KEGG's reference pathway by orthology. The organism may not use every step.
Class: Metabolism > Xenobiotics biodegradation and metabolism

## Reactions
- 2-Chloromaleylacetate => 2-Maleylacetate. 2-Chloromaleylacetate + NADH <=> 2-Maleylacetate + NAD+ + Cl- (R05355, EC 1.3.1.32). Catalysed by maleylacetate reductase: Bphy_5623.
- Benzene-1,2,4-triol => 2-Maleylacetate. Benzene-1,2,4-triol + Oxygen <=> 2-Maleylacetate (R03891, EC 1.13.11.37). Catalysed by hydroxyquinol 1,2-dioxygenase: Bphy_5624.
- 2,5-Dichloro-carboxymethylenebut-2-en-4-olide => 2,5-Dichloro-4-oxohex-2-enedioate. 2,5-Dichloro-carboxymethylenebut-2-en-4-olide + H2O <=> 2,5-Dichloro-4-oxohex-2-enedioate (R06835, EC 3.1.1.45). Catalysed by carboxymethylenebutenolidase: Bphy_4061, Bphy_4421, Bphy_0111.
- 2,5-Dichloro-4-oxohex-2-enedioate => 2-Chloro-3-oxoadipate. 2,5-Dichloro-4-oxohex-2-enedioate + 2 NADH + 2 H+ <=> 2-Chloro-3-oxoadipate + Hydrochloric acid + 2 NAD+ (R06848, EC 1.3.1.32). Catalysed by maleylacetate reductase: Bphy_5623.
- Chloroacetic acid => Glycolate. Chloroacetic acid + H2O <=> Glycolate + Hydrochloric acid (R05287, EC 3.8.1.2, 3.8.1.3). Catalysed by 2-haloacid dehalogenase: Bphy_1371, Bphy_5600, Bphy_5842, Bphy_6593, Bphy_2715, Bphy_6165; haloacetate dehalogenase: Bphy_0158.
- cis-2-Chloro-4-carboxymethylenebut-2-en-1,4-olide => 2-Chloromaleylacetate. cis-2-Chloro-4-carboxymethylenebut-2-en-1,4-olide + H2O <=> 2-Chloromaleylacetate (R05511, EC 3.1.1.45). Catalysed by carboxymethylenebutenolidase: Bphy_4061, Bphy_4421, Bphy_0111.
- trans-4-Carboxymethylenebut-2-en-4-olide => 2-Maleylacetate. trans-4-Carboxymethylenebut-2-en-4-olide + H2O <=> 2-Maleylacetate (R06838, EC 3.1.1.45). Catalysed by carboxymethylenebutenolidase: Bphy_4061, Bphy_4421, Bphy_0111.
- 4-Chlorocatechol => 3-Chloro-cis,cis-muconate. 4-Chlorocatechol + Oxygen <=> 3-Chloro-cis,cis-muconate (R04258, EC 1.13.11.1). Catalysed by catechol 1,2-dioxygenase: Bphy_4028.
- cis-4-Carboxymethylenebut-2-en-4-olide => 2-Maleylacetate. cis-4-Carboxymethylenebut-2-en-4-olide + H2O <=> 2-Maleylacetate (R03893, EC 3.1.1.45). Catalysed by carboxymethylenebutenolidase: Bphy_4061, Bphy_4421, Bphy_0111.
- 3-Chloro-cis,cis-muconate => Protoanemonin. 3-Chloro-cis,cis-muconate <=> Protoanemonin + Hydrochloric acid + CO2 (R05390, EC 5.5.1.1). Catalysed by muconate cycloisomerase: Bphy_4029.
- Protoanemonin => cis-Acetylacrylate. Protoanemonin + H2O <=> cis-Acetylacrylate (R05510, EC 3.1.1.45). Catalysed by carboxymethylenebutenolidase: Bphy_4061, Bphy_4421, Bphy_0111.
- Tetrachlorocatechol => Tetrachloro-cis,cis-muconate. Tetrachlorocatechol + Oxygen <=> Tetrachloro-cis,cis-muconate (R09134, EC 1.13.11.1). Catalysed by catechol 1,2-dioxygenase: Bphy_4028.
- 2,3,5-Trichlorodienelactone => 2,3,5-Trichloromaleylacetate. 2,3,5-Trichlorodienelactone + H2O <=> 2,3,5-Trichloromaleylacetate (R09136, EC 3.1.1.45). Catalysed by carboxymethylenebutenolidase: Bphy_4061, Bphy_4421, Bphy_0111.
- 2,3,5-Trichloromaleylacetate => 2,4-Dichloro-3-oxoadipate. 2,3,5-Trichloromaleylacetate + 2 NADH + 2 H+ <=> 2,4-Dichloro-3-oxoadipate + 2 NAD+ + Hydrochloric acid (R09137, EC 1.3.1.32). Catalysed by maleylacetate reductase: Bphy_5623.
- 2,3,5-Trichloromaleylacetate => 2,4-Dichloro-3-oxoadipate. 2,3,5-Trichloromaleylacetate + 2 NADPH + 2 H+ <=> 2,4-Dichloro-3-oxoadipate + 2 NADP+ + Hydrochloric acid (R09138, EC 1.3.1.32). Catalysed by maleylacetate reductase: Bphy_5623.
